A KEGG organism pathway
Organism: Cydia strobilella (spruce-seed moth) (Eukaryotes > Animals > Insects > Lepidoptera)
Projected from a reference pathway through KEGG orthologs, so not all of it need apply to this organism.

Genes:
- PolD1 (134742153): DNA polymerase delta catalytic subunit [K02327; EC 2.7.7.7]
- PolD2 (134745142): DNA polymerase delta subunit 2 [K02328]
- mtSSB (134741889): single-strand DNA-binding protein [K03111]
- 134750451: DNA polymerase delta subunit 3 [K03504]
- PCNA (134743260): proliferating cell nuclear antigen [K04802]
- RpA-70 (134746018): replication factor A1 [K07466]
- Mlh1 (134750671): DNA mismatch repair protein MLH1 [K08734]
- spel1 (134744721): DNA mismatch repair protein MSH2 [K08735]
- Msh6 (134755725): DNA mismatch repair protein MSH6 [K08737]
- RPA2 (134746056): replication factor A2 [K10739]
- tos (134745360): exonuclease 1 [K10746; EC 3.1.-.-]
- DNAlig1 (134750951): DNA ligase 1 [K10747; EC 6.5.1.1, 6.5.1.6, 6.5.1.7]
- Gnf1 (134754178): replication factor C subunit 1 [K10754]
- 134754903: replication factor C subunit 4 [K10755]
- RfC3 (134746145): replication factor C subunit 5 isoform X1 [K10756]
- Pms2 (134745433): DNA mismatch repair protein PMS2 [K10858]

The pathway described above: Mismatch repair - Cydia strobilella (spruce-seed moth)
KEGG pathway cstb03430
Class: Genetic Information Processing > Replication and repair
